Photosystem I in Candidatus Bipolaricaulis sibiricus

Genome GCA_004102645.1 (Other_Bacteria); 1 of 17 orthologous groups present.

- Ycf37, Photosystem I assembly protein Ycf37, contains TPR repeats (COG5714): BIP78_1533 (QAA77299.1, 142 aa)
Not found in this genome: PsaA (COG5701), PsaB (COG5702), PsaC (COG5703), PsaD (COG5704), PsaE (COG5705), PsaF (COG5706), PsaI (COG5707), PsaJ (COG5708), PsaK (COG5709), PsaL (COG5710), PsaM (COG5711), Ycf4 (COG5712), Ycf3 (COG5713), Ycf33 (COG5715), LHCA5 (COG5743), PsaX (COG5745)
